Lipid IV(A) biosynthesis in Aphanomyces astaci

Class: Glycolipid biosynthesis. Proteins placed by automatic annotation (unreviewed entries).

Sub-pathway: lipid IV(A) from (3R)-3-hydroxytetradecanoyl-[acyl-carrier-protein] and UDP-N-acetyl-alpha-D-glucosamine
Step 2 of 6: UDP-3-O-acyl-N-acetylglucosamine deacetylase (EC 3.5.1.108). Genes: B5M09_006309 (A0A425BZU5)
  a UDP-3-O-[(3R)-3-hydroxyacyl]-N-acetyl-alpha-D-glucosamine + H2O = a UDP-3-O-[(3R)-3-hydroxyacyl]-alpha-D-glucosamine + acetate [RHEA:67816]

Not placed at a step:
Other members. Genes: B5M09_006211 (A0A3R8DJA1)
